Pathway: Sulfur metabolism - Pseudomonas cannabina pv. alisalensis
KEGG pathway pcab00920
Organism: Pseudomonas cannabina pv. alisalensis (Prokaryotes > Bacteria > other Gammaproteobacteria > Pseudomonas)
Derived from the reference map by orthology, which does not show that the pathway is active here.
Class: Metabolism > Energy metabolism

Assimilatory sulfate reduction, sulfate => H2S (module M00176, complete in this genome)
Step 1: Sulfate <=> Adenylyl sulfate. ATP + Sulfate <=> Diphosphate + Adenylyl sulfate (R00529, EC 2.7.7.4). Catalysed by bifunctional enzyme CysN/CysC: cysN (JGS08_21605); sulfate adenylyltransferase subunit 2: cysD (JGS08_21610).
Step 2: Adenylyl sulfate => 3'-Phosphoadenylyl sulfate. ATP + Adenylyl sulfate <=> ADP + 3'-Phosphoadenylyl sulfate (R00509, EC 2.7.1.25). Catalysed by bifunctional enzyme CysN/CysC: cysN.
Step 3: 3'-Phosphoadenylyl sulfate => Sulfite. Thioredoxin + 3'-Phosphoadenylyl sulfate <=> Thioredoxin disulfide + Sulfite + Adenosine 3',5'-bisphosphate (R02021, EC 1.8.4.8). Catalysed by phosphoadenosine phosphosulfate reductase: JGS08_16480.
Step 4: Sulfite <=> Hydrogen sulfide. Hydrogen sulfide + 3 NADP+ + 3 H2O <=> Sulfite + 3 NADPH + 3 H+ (R00858, EC 1.8.1.2). Catalysed by sulfite reductase (NADPH) flavoprotein alpha-component: JGS08_22365; sulfite reductase (NADPH) hemoprotein beta-component: JGS08_13920.

Cysteine biosynthesis, serine => cysteine (module M00021, complete in this genome)
Step 1: L-Serine => O-Acetyl-L-serine. L-Serine + Acetyl-CoA <=> O-Acetyl-L-serine + CoA (R00586, EC 2.3.1.30). Catalysed by serine O-acetyltransferase: cysE (JGS08_18640), JGS08_24335.
Step 2: O-Acetyl-L-serine + Hydrogen sulfide => L-Cysteine. O-Acetyl-L-serine + Hydrogen sulfide <=> L-Cysteine + Acetate (R00897, EC 2.5.1.47). Catalysed by cysteine synthase: cysK (JGS08_08675).

Further reactions
* 3-(Methylthio)propanoyl-CoA => 3-(Methylthio)acryloyl-CoA. 3-(Methylthio)propanoyl-CoA + Acceptor <=> 3-(Methylthio)acryloyl-CoA + Reduced acceptor (R11130, EC 1.3.99.41). Catalysed by 3-(methylsulfanyl)propanoyl-CoA dehydrogenase: JGS08_01740, JGS08_01750.
* 3'-Phosphoadenylyl sulfate => Adenylyl sulfate. 3'-Phosphoadenylyl sulfate + H2O <=> Adenylyl sulfate + Orthophosphate (R00508, EC 3.1.3.7). Catalysed by 3'(2'), 5'-bisphosphate nucleotidase: cysQ (JGS08_25810).
* O-Succinyl-L-homoserine + Hydrogen sulfide => Succinate + L-Homocysteine. O-Succinyl-L-homoserine + Hydrogen sulfide <=> L-Homocysteine + Succinate (R01288, EC 2.5.1.-). Catalysed by O-succinylhomoserine sulfhydrylase: JGS08_09110.
* Hydrogen sulfide => Polysulfide. n Hydrogen sulfide + n Quinone <=> Polysulfide + n Hydroquinone (R10152, EC 1.8.5.4). Catalysed by sulfide:quinone oxidoreductase: JGS08_00020.
* Thiosulfate => Sulfite. Thiosulfate + Cyanide ion <=> Sulfite + Thiocyanate (R01931, EC 2.8.1.1). Catalysed by thiosulfate/3-mercaptopyruvate sulfurtransferase: JGS08_01090; thiosulfate sulfurtransferase: glpE (JGS08_01920).
* L-Homoserine => O-Succinyl-L-homoserine. Succinyl-CoA + L-Homoserine <=> CoA + O-Succinyl-L-homoserine (R01777, EC 2.3.1.46). Catalysed by homoserine O-acetyltransferase/O-succinyltransferase: JGS08_24110.
* Alkanesulfonate => Sulfite. Alkanesulfonate + Reduced FMN + Oxygen <=> Aldehyde + FMN + Sulfite + H2O (R07210, EC 1.14.14.5). Catalysed by FMN reductase: ssuE (JGS08_10730); alkanesulfonate monooxygenase: JGS08_06820, ssuD (JGS08_10665).
* Dimethyl sulfone => Methanesulfonic acid. Dimethyl sulfone + 2 Reduced FMN + 2 Oxygen <=> Methanesulfonic acid + Formaldehyde + 2 FMN + 2 H2O (R10203, EC 1.14.14.35). Catalysed by dimethylsulfone monooxygenase: sfnG (JGS08_15145).
* Methanesulfonic acid => Sulfite. Methanesulfonic acid + Reduced FMN + Oxygen <=> FMN + Sulfite + H2O + Formaldehyde (R10206, EC 1.14.14.34, 1.14.14.5). Catalysed by FMN reductase: ssuE; alkanesulfonate monooxygenase: JGS08_06820, ssuD.

Other genes on the map
* JGS08_00565: sulfate ABC transporter substrate-binding protein [K23163]
* cysT (JGS08_00570): sulfate ABC transporter permease subunit CysT [K02046]
* cysW (JGS08_00575): sulfate ABC transporter permease subunit CysW [K02047]
* JGS08_00580: sulfate ABC transporter ATP-binding protein [K02045; EC 7.3.2.3]
* JGS08_06800: ABC transporter substrate-binding protein [K15553]
* JGS08_13655: aliphatic sulfonate ABC transporter substrate-binding protein [K15553]
* JGS08_15090: ABC transporter substrate-binding protein [K15553]
* JGS08_24435: ABC transporter substrate-binding protein [K15553]
* JGS08_24770: sulfonate ABC transporter substrate-binding protein [K15553]
* JGS08_25025: sulfonate ABC transporter substrate-binding protein [K15553]
* JGS08_13660: ABC transporter permease [K15554]
* JGS08_24440: ABC transporter permease [K15554]
* ssuC (JGS08_25020): aliphatic sulfonate ABC transporter permease SsuC [K15554]
* JGS08_13665: ABC transporter ATP-binding protein [K15555; EC 7.6.2.14]
* JGS08_24445: ABC transporter ATP-binding protein [K15555; EC 7.6.2.14]
* ssuB (JGS08_25015): aliphatic sulfonates ABC transporter ATP-binding protein [K15555; EC 7.6.2.14]

Modules complete in this genome
* Cysteine biosynthesis, serine => cysteine (M00021)
* Assimilatory sulfate reduction, sulfate => H2S (M00176)
